Hexose metabolism in Chloebia gouldiae

Class: Carbohydrate metabolism. Proteins placed by automatic annotation (unreviewed entries).

Member: aldose 1-epimerase (EC 5.1.3.3). Genes: DV515_00015329 (A0A3L8RVN5)
  alpha-D-glucose = beta-D-glucose [RHEA:10264]
  alpha-D-galactose = beta-D-galactose [RHEA:28675]
Member: hexokinase (EC 2.7.1.1); glucokinase (EC 2.7.1.2). Genes: DV515_00016466 (A0A3L8RSA5), DV515_00016467 (A0A3L8RSJ7), DV515_00011547 (A0A3L8S692), DV515_00011546 (A0A3L8S7F2), DV515_00006790 (A0A3L8SJ02)
  D-glucose + ATP = D-glucose 6-phosphate + ADP + H(+) [RHEA:17825]
  a D-hexose + ATP = a D-hexose 6-phosphate + ADP + H(+) [RHEA:22740]
Member: hexokinase (EC 2.7.1.1); glucokinase (EC 2.7.1.2). Genes: DV515_00016464 (A0A3L8RS35), DV515_00016465 (A0A3L8RTS0)
  D-glucose + ATP = D-glucose 6-phosphate + ADP + H(+) [RHEA:17825]
  a D-hexose + ATP = a D-hexose 6-phosphate + ADP + H(+) [RHEA:22740]
  D-fructose + ATP = D-fructose 6-phosphate + ADP + H(+) [RHEA:16125]
Member: hexokinase (EC 2.7.1.1); glucokinase (EC 2.7.1.2). Genes: DV515_00017099 (A0A3L8R960), DV515_00017098 (A0A3L8R9D4)
  D-glucose + ATP = D-glucose 6-phosphate + ADP + H(+) [RHEA:17825]
  a D-hexose + ATP = a D-hexose 6-phosphate + ADP + H(+) [RHEA:22740]
  D-fructose + ATP = D-fructose 6-phosphate + ADP + H(+) [RHEA:16125]
  D-mannose + ATP = D-mannose 6-phosphate + ADP + H(+) [RHEA:11028]
